Pathway: Ribosome - Cupriavidus necator N-1
KEGG pathway cnc03010
Organism: Cupriavidus necator N-1 (Prokaryotes > Bacteria > Betaproteobacteria > Cupriavidus)
Genes are placed on KEGG's reference pathway by orthology. The organism may not use every step.
Class: Genetic Information Processing > Translation

Genes
- rpsA (CNE_1c08110): 30S ribosomal protein S1 [K02945]
- rpsB (CNE_1c19930): 30S ribosomal protein S2 [K02967]
- rpsC (CNE_1c34190): 30S ribosomal protein S3 [K02982]
- rpsD (CNE_1c34000): 30S ribosomal protein S4 [K02986]
- rpsE (CNE_1c34080): 30S ribosomal protein S5 [K02988]
- rpsF (CNE_1c21840): 30S ribosomal protein S6 [K02990]
- rpsG (CNE_1c34390): 30S ribosomal protein S7 [K02992]
- rpsH (CNE_1c34110): 30S ribosomal protein S8 [K02994]
- rpsI (CNE_1c05050): 30S ribosomal protein S9 [K02996]
- rpsJ (CNE_1c34360): 30S ribosomal protein S10 [K02946]
- rpsK (CNE_1c34010): 30S ribosomal protein S11 [K02948]
- rpsL (CNE_1c34400): 30S ribosomal protein S12 [K02950]
- rpsM (CNE_1c34020): 30S ribosomal protein S13 [K02952]
- rpsN (CNE_1c34120): 30S ribosomal protein S14 [K02954]
- rpsO (CNE_1c09870): 30S ribosomal protein S15 [K02956]
- rpsP (CNE_1c08420): 30S ribosomal protein S16 4 [K02959]
- rpsQ (CNE_1c34160): 30S ribosomal protein S17 [K02961]
- rpsR (CNE_1c21820): 30S ribosomal protein S18 [K02963]
- rpsS (CNE_1c34210): 30S ribosomal protein S19 [K02965]
- rpsT (CNE_1c30210): 30S ribosomal protein S20 [K02968]
- rpsU1 (CNE_1c24840): 30S ribosomal protein S21 [K02970]
- rpsU2 (CNE_1c26250): 30S ribosomal protein S21 2 [K02970]
- rplA (CNE_1c34470): 50S ribosomal protein L1 [K02863]
- rplB (CNE_1c34220): 50S ribosomal protein L2 [K02886]
- rplC (CNE_1c34250): 50S ribosomal protein L3 [K02906]
- rplD (CNE_1c34240): 50S ribosomal protein L4 [K02926]
- rplE (CNE_1c34130): 50S ribosomal protein L5 [K02931]
- rplF (CNE_1c34100): 50S ribosomal protein L6 [K02933]
- rplL (CNE_1c34440): 50S ribosomal protein L7/L12 [K02935]
- rplI (CNE_1c21810): 50S ribosomal protein L9 [K02939]
- rplJ (CNE_1c34450): 50S ribosomal protein L10 [K02864]
- rplK (CNE_1c34480): 50S ribosomal protein L11 [K02867]
- rplM (CNE_1c05040): 50S ribosomal protein L13 [K02871]
- rplN (CNE_1c34150): 50S ribosomal protein L14 [K02874]
- rplO (CNE_1c34060): 50S ribosomal protein L15 [K02876]
- rplP (CNE_1c34180): 50S ribosomal protein L16 [K02878]
- rplQ (CNE_1c33980): 50S ribosomal protein L17 [K02879]
- rplQ (CNE_BB1p06100): 50S ribosomal protein L17 [K02879]
- rplR (CNE_1c34090): 50S ribosomal protein L18 [K02881]
- rplS (CNE_1c08450): 50S ribosomal protein L19 [K02884]
- rplT (CNE_1c13330): 50S ribosomal protein L20 [K02887]
- rplU (CNE_1c31880): 50S ribosomal protein L21 [K02888]
- rplV (CNE_1c34200): 50S ribosomal protein L22 [K02890]
- rplW (CNE_1c34230): 50S ribosomal protein L23 [K02892]
- rplX (CNE_1c34140): 50S ribosomal protein L24 [K02895]
- rplY (CNE_1c03880): 50S ribosomal protein L25 [K02897]
- rpmA (CNE_1c31870): 50S ribosomal protein L27 [K02899]
- rpmB (CNE_1c29900): 50S ribosomal protein L28 [K02902]
- rpmC (CNE_1c34170): 50S ribosomal protein L29 [K02904]
- rpmD (CNE_1c34070): 50S ribosomal protein L30 [K02907]
- rpmE (CNE_1c23080): 50S ribosomal protein L31 type B [K02909]
- rpmF (CNE_1c24550): 50S ribosomal protein L32 [K02911]
- rpmG (CNE_1c29910): 50S ribosomal protein L33 [K02913]
- rpmH (CNE_1c37010): LSU ribosomal protein L34 [K02914]
- rpmI (CNE_1c13320): 50S ribosomal protein L35 [K02916]
- rpmJ (CNE_1c34030): 50S ribosomal protein L36 [K02919]
- rrsA (CNE_1c16970): 16S ribosomal RNA [K01977]
- rrsA (CNE_2c01360): 16S ribosomal RNA [K01977]
- rrsB (CNE_2c07160): 16S ribosomal RNA [K01977]
- rrsC (CNE_1c34600): 16S ribosomal RNA [K01977]
- rrsB (CNE_1c32430): 16S ribosomal RNA [K01977]
- rrlA (CNE_1c16980): 23S ribosomal RNA [K01980]
- rrlA (CNE_2c01390): 23S ribosomal RNA [K01980]
- rrlC (CNE_1c34570): 23S ribosomal RNA [K01980]
- rrlB (CNE_2c07190): 23S ribosomal RNA [K01980]
- rrlB (CNE_1c32400): 23S ribosomal RNA [K01980]
- rrfA (CNE_1c16990): 5S ribosomal RNA [K01985]
- rrfB (CNE_1c32390): 5S ribosomal RNA [K01985]
- rrfA (CNE_2c01400): 5S ribosomal RNA [K01985]
- rrfC (CNE_1c34560): 5S ribosomal RNA [K01985]
- rrfB (CNE_2c07200): 5S ribosomal RNA [K01985]
